Phospholipid metabolism in Balaenoptera physalus

Class: Lipid metabolism. Proteins placed by automatic annotation (unreviewed entries).

Member: phosphatidate phosphatase (EC 3.1.3.4); diacylglycerol diphosphate phosphatase (EC 3.6.1.75); 2-lysophosphatidate phosphatase (EC 3.1.3.106). Genes: E2I00_017900 (A0A643BPV2)
  a 1,2-diacyl-sn-glycero-3-phosphate + H2O = a 1,2-diacyl-sn-glycerol + phosphate [RHEA:27429]
  sphing-4-enine 1-phosphate + H2O = sphing-4-enine + phosphate [RHEA:27518]
  N-(octanoyl)-sphing-4-enine-1-phosphate + H2O = N-octanoylsphing-4-enine + phosphate [RHEA:62040]
  an N-acylsphing-4-enine 1-phosphate + H2O = an N-acylsphing-4-enine + phosphate [RHEA:33743]
  (9Z)-octadecenoyl-sn-glycero-3-phosphate + H2O = (9Z-octadecenoyl)-glycerol + phosphate [RHEA:50884]
  1,2-dihexadecanoyl-sn-glycero-3-phosphate + H2O = 1,2-dihexadecanoyl-sn-glycerol + phosphate [RHEA:43236]
  a monoacyl-sn-glycero-3-phosphate + H2O = a monoacylglycerol + phosphate [RHEA:46736]
  N-(9Z-octadecenoyl)-ethanolamine phosphate + H2O = N-(9Z-octadecenoyl) ethanolamine + phosphate [RHEA:62160]
  1,2-di-(9Z-octadecenoyl)-sn-glycero-3-phosphate + H2O = 1,2-di-(9Z-octadecenoyl)-sn-glycerol + phosphate [RHEA:43244]
  1-(9Z-octadecenoyl)-sn-glycero-3-phosphate + H2O = 1-(9Z-octadecenoyl)-sn-glycerol + phosphate [RHEA:39835]
  a 1,2-diacyl-sn-glycerol 3-diphosphate + H2O = a 1,2-diacyl-sn-glycero-3-phosphate + phosphate + H(+) [RHEA:27449]
  1-hexadecanoyl-2-(9Z-octadecenoyl)-sn-glycero-3-phosphate + H2O = 1-hexadecanoyl-2-(9Z-octadecenoyl)-sn-glycerol + phosphate [RHEA:41255]
  a 1-acyl-sn-glycero-3-phosphate + H2O = a 1-acyl-sn-glycerol + phosphate [RHEA:33155]
Other members. Genes: E2I00_017899 (A0A643BPY3), E2I00_001243 (A0A643C1A9), E2I00_013336 (A0A643C308), E2I00_003682 (A0A643C782)
